Organism: Allium sativum
Source: MapMan bin assignment (PLAZA 5.0)

Genes assigned to this bin (1):
- Asa2G01275

MapMan bin: Amino acid metabolism > biosynthesis > aspartate family > aspartate-derived amino acids > methionine > transsulfuration pathway > cystathionine gamma-synthase
Identifier: 4.1.2.2.6.1.1
Parent bin: Amino acid metabolism > biosynthesis > aspartate family > aspartate-derived amino acids > methionine > transsulfuration pathway
